# Solute transport > porins > voltage-gated anion channel (VDAC)

Organism: Avicennia marina
Source: MapMan bin assignment (PLAZA 5.0)

Genes assigned to this bin (7):
MSTRG.10734 MSTRG.23675 MSTRG.26225 MSTRG.3215 MSTRG.3315 MSTRG.673 MSTRG.7823

Identifier: 24.4.1
Parent bin: Solute transport > porins
